model_violacein_o2 (27410/group-assignment-2021-group_1_vibrio_natriegens_2021): Tyrosine metabolism
Organism: Vibrio natriegens NBRC 15636 = ATCC 14048 = DSM 759
7 reactions and 3 genes.
The model file names no subsystems; reactions are grouped by the subsystem or pathway that their identifiers have in BiGG, VMH, KEGG or MetaCyc, so a group may be only a fragment of its pathway.

- 3-(4-Hydroxyphenyl)pyruvate + O2 => CO2 + Homogentisate in the cytosol. 4 Hydroxyphenylpyruvateoxygen oxidoreductase (EC 1.13.11.27), encoded by WP_020333139.1.
- O2 + Homogentisate => H+ + 4 Maleylacetoacetate in the cytosol. Homogentisateoxygen 1 2 oxidoreductase  decyclizing (EC 1.13.11.5), no gene assigned.
- 4 Maleylacetoacetate => 4 Fumarylacetoacetate in the cytosol. Maleylacetoacetate isomerase (EC 5.2.1.2), encoded by WP_020333142.1.
- H2O + 4 Fumarylacetoacetate => Acetoacetate + Fumarate + H+ in the cytosol. Fumarylacetoacetase (EC 3.7.1.2), no gene assigned.
- H2O + NAD+ + 2-Hydroxy-5-carboxymethylmuconate-Semialdehyde => 2 H+ + NADH + 5-Carboxymethyl-2-hydroxymuconate in the cytosol. 4 carboxy 2 hydroxymuconate 6 semialdehyde dehydrogenase (EC 1.2.1.60), no gene assigned.
- 5-Carboxymethyl-2-hydroxymuconate => 5-Carboxy-2-oxohept-3-enedioate in the cytosol. 5 carboxymethyl 2 hydroxymuconate delta isomerase (EC 5.3.3.10), no gene assigned.
- 2-Hydroxyhepta-2-4-dienedioate <=> 2-Oxohept-3-ene-1,7-dioate in the cytosol. 2-hydroxyhepta-2,4-diene-1,7-dioate isomerase, encoded by WP_020335309.1.